# Ascorbate and aldarate metabolism - Acidovorax ebreus
KEGG pathway dia00053
Organism: Acidovorax ebreus (Prokaryotes > Bacteria > Betaproteobacteria > Diaphorobacter)
Genes are placed on KEGG's reference pathway by orthology. The organism may not use every step.
Class: Metabolism > Carbohydrate metabolism

[UDP-GlcA/GalA biosynthesis, UDP-Glc => UDP-GlcA => UDP-GalA (module M00999, complete in this genome)]
Step 1: UDP-glucose => UDP-glucuronate. UDP-glucose + H2O + 2 NAD+ <=> UDP-glucuronate + 2 NADH + 2 H+ (R00286, EC 1.1.1.22). Catalysed by UDPglucose 6-dehydrogenase: Dtpsy_0400.
Step 2: UDP-glucuronate <=> UDP-D-galacturonate (R01385, EC 5.1.3.6). Catalysed by UDP-glucuronate 4-epimerase: Dtpsy_0401.

[Further reactions]
* L-Gulonate <=> L-Gulono-1,4-lactone. L-Gulono-1,4-lactone + H2O <=> L-Gulonate (R02933, EC 3.1.1.17). Catalysed by gluconolactonase: Dtpsy_1798.
* D-Glucuronolactone <=> D-Glucarate. D-Glucuronolactone + NAD+ + 2 H2O <=> D-Glucarate + NADH + H+ (R02957, EC 1.2.1.3). Catalysed by aldehyde dehydrogenase (NAD+): Dtpsy_1966.
* D-Glucarate <=> 5-Dehydro-4-deoxy-D-glucarate. D-Glucarate <=> 5-Dehydro-4-deoxy-D-glucarate + H2O (R02752, EC 4.2.1.40). Catalysed by glucarate dehydratase: Dtpsy_1790, Dtpsy_1796.
* 5-Dehydro-4-deoxy-D-glucarate <=> 2,5-Dioxopentanoate. 5-Dehydro-4-deoxy-D-glucarate <=> 2,5-Dioxopentanoate + H2O + CO2 (R02279, EC 4.2.1.41). Catalysed by 5-dehydro-4-deoxyglucarate dehydratase: Dtpsy_1793.
* 2,5-Dioxopentanoate <=> 2-Oxoglutarate. 2,5-Dioxopentanoate + NADP+ + H2O <=> 2-Oxoglutarate + NADPH + H+ (R00264, EC 1.2.1.3). Catalysed by aldehyde dehydrogenase (NAD+): Dtpsy_1966.
* D-Glucarate <=> 2-Dehydro-3-deoxy-D-glucarate. D-Glucarate <=> 2-Dehydro-3-deoxy-D-glucarate + H2O (R08056, EC 4.2.1.40). Catalysed by glucarate dehydratase: Dtpsy_1790, Dtpsy_1796.

[Modules complete in this genome]
* UDP-GlcA/GalA biosynthesis, UDP-Glc => UDP-GlcA => UDP-GalA (M00999)
